One subsystem of 1336250.3 (emmamglass/ProbioticsAndWomensHealth), a genome-scale metabolic model of Hallella seregens ATCC 51272: 10 reactions and 9 genes.
The model file names no subsystems; reactions are grouped by the subsystem or pathway that their identifiers have in BiGG, VMH, KEGG or MetaCyc, so a group may be only a fragment of its pathway.
Gene identifiers with a prefix, such as pdt:Prede_0672, appear to be sequence matches in KEGG and can belong to other species.

1. Phosphoribosyladenosine Triphosphate:Pyrophosphate Phosphoribosyltransferase, EC 2.4.2.17
   PRPP + ATP -> Phosphoribosyl-ATP + PPi + H+  (cytosol)
   Genes: pdt:Prede_0672

2. Phosphoribosyl-Atp Pyrophosphatase, EC 3.6.1.31
   H2O + Phosphoribosyl-ATP -> Phosphoribosyl-AMP + PPi + 2 H+  (cytosol)
   Genes: pdt:Prede_0594 or vff:VITFI_CDS0187

3. 1-(5-phospho-D-ribosyl)-AMP 1,6-hydrolase, EC 3.5.4.19
   H2O + Phosphoribosyl-AMP <-> phosphoribosylformiminoaicar-phosphate  (cytosol)
   Genes: pdt:Prede_0594 or vff:VITFI_CDS0187

4. 1-(5-Phosphoribosyl)-5-[(5-Phosphoribosylamino)Methylideneamino]Imidazole-4-Carboxamide Ketol-Isomerase, EC 5.3.1.16
   phosphoribosylformiminoaicar-phosphate <-> phosphoribulosylformimino-AICAR-phosphate  (cytosol)
   Genes: pdt:Prede_0592

5. GLUTAMIDOTRANS-RXN, EC 2.4.2.-, 4.1.3.-, 4.3.2.10
   phosphoribulosylformimino-AICAR-phosphate + L-Glutamine -> L-Glutamate + H+ + D-erythro-imidazol-glycerol-phosphate + AICAR  (cytosol)
   Genes: pdt:Prede_0591 or pdt:Prede_0593

6. 5-Amino-2-oxopentanoate:2-oxoglutarate aminotransferase, EC 2.6.1.9
   imidazole acetol-phosphate + L-Glutamate <-> L-histidinol-phosphate + 2-Oxoglutarate  (cytosol)
   Genes: pdt:Prede_0674

7. HISTIDPHOS-RXN, EC 3.1.3.15
   H2O + L-histidinol-phosphate -> L-Histidinol + Phosphate  (cytosol)
   Genes: pdt:Prede_1796

8. Histidinol dehydrogenase, EC 1.1.1.23
   NAD + L-Histidinol <-> NADH + H+ + L-Histidinal  (cytosol)
   Genes: pdt:Prede_0673

9. Histidinal dehydrogenase, EC 1.1.1.23
   L-Histidinal + H2O + NAD <-> L-Histidine + NADH + 2 H+  (cytosol)
   Genes: pdt:Prede_0673

10. D-erythro-1-(Imidazol-4-yl)glycerol 3-phosphate hydro-lyase, EC 4.2.1.19
   D-erythro-imidazol-glycerol-phosphate -> H2O + imidazole acetol-phosphate  (cytosol)
   Genes: pdt:Prede_1796

Subsystem: Histidine metabolism